A KEGG organism pathway
Organism: Frankia casuarinae (Prokaryotes > Bacteria > Actinomycetota > Frankia)
Projected from a reference pathway through KEGG orthologs, so not all of it need apply to this organism.

## Reactions
- 2,4-Diamino-6-nitrotoluene <=> 2,4-Diamino-6-hydroxylaminotoluene (R08034, EC 1.12.99.6, 1.2.7.1). Catalysed by pyruvate ferredoxin oxidoreductase gamma subunit: Francci3_3248; hydrogenase large subunit: Francci3_1942; hydrogenase small subunit: Francci3_1941; uptake hydrogenase small subunit: Francci3_1077; uptake hydrogenase large subunit: Francci3_1076.

The pathway described above: Nitrotoluene degradation - Frankia casuarinae
KEGG pathway fra00633
Class: Metabolism > Xenobiotics biodegradation and metabolism
